A KEGG organism pathway
Organism: Streptomyces lydicus A02 (Prokaryotes > Bacteria > Actinomycetota > Streptomyces)
Derived from the reference map by orthology, which does not show that the pathway is active here.

Reactions
Daidzin => Daidzein. Daidzin + H2O <=> Daidzein + beta-D-Glucose (R13051, EC 3.2.1.21). Catalysed by beta-glucosidase: T261_5668, T261_1510; beta-glucosidase: T261_5536.
Genistin => Genistein. Genistin + H2O <=> Genistein + beta-D-Glucose (R13052, EC 3.2.1.21). Catalysed by beta-glucosidase: T261_5668, T261_1510; beta-glucosidase: T261_5536.
Isoquercitrin => Quercetin. Isoquercitrin + H2O <=> Quercetin + beta-D-Glucose (R13065, EC 3.2.1.21). Catalysed by beta-glucosidase: T261_5668, T261_1510; beta-glucosidase: T261_5536.
Naringenin 7-O-beta-D-glucoside => Naringenin. Naringenin 7-O-beta-D-glucoside + H2O <=> Naringenin + beta-D-Glucose (R13081, EC 3.2.1.21). Catalysed by beta-glucosidase: T261_5668, T261_1510; beta-glucosidase: T261_5536.

The pathway described above: Degradation of flavonoids - Streptomyces lydicus A02
KEGG pathway sld00946
Class: Metabolism > Biosynthesis of other secondary metabolites
